Isopentenyl diphosphate biosynthesis via DXP pathway in Rodentibacter genomosp. 1

Class: Isoprenoid biosynthesis. Proteins placed by automatic annotation (unreviewed entries).

Sub-pathway: isopentenyl diphosphate from 1-deoxy-D-xylulose 5-phosphate
Step 1 of 6: 1-deoxy-D-xylulose-5-phosphate reductoisomerase (EC 1.1.1.267). Genes: dxr (BKK54_03980, A0A1V3J7M2)
  2-C-methyl-D-erythritol 4-phosphate + NADP(+) = 1-deoxy-D-xylulose 5-phosphate + NADPH + H(+) [RHEA:13717]
Step 2 of 6: 2-C-methyl-D-erythritol 4-phosphate cytidylyltransferase (EC 2.7.7.60). Genes: ispD (BKK54_10045, A0A1V3J1E4)
  2-C-methyl-D-erythritol 4-phosphate + CTP + H(+) = 4-CDP-2-C-methyl-D-erythritol + diphosphate [RHEA:13429]
Step 3 of 6: 4-(cytidine 5'-diphospho)-2-C-methyl-D-erythritol kinase (EC 2.7.1.148). Genes: ispE (BKK54_04620, A0A1V3J7V1)
  4-CDP-2-C-methyl-D-erythritol + ATP = 4-CDP-2-C-methyl-D-erythritol 2-phosphate + ADP + H(+) [RHEA:18437]
Step 4 of 6: 2-C-methyl-D-erythritol 2,4-cyclodiphosphate synthase (EC 4.6.1.12). Genes: ispF (BKK54_10040, A0A1V3J2A8)
  4-CDP-2-C-methyl-D-erythritol 2-phosphate = 2-C-methyl-D-erythritol 2,4-cyclic diphosphate + CMP [RHEA:23864]
Step 5 of 6: (E)-4-hydroxy-3-methylbut-2-enyl-diphosphate synthase (flavodoxin) (EC 1.17.7.3). Genes: ispG (BKK54_05720, A0A1V3J5S6)
  (2E)-4-hydroxy-3-methylbut-2-enyl diphosphate + oxidized [flavodoxin] + H2O + 2 H(+) = 2-C-methyl-D-erythritol 2,4-cyclic diphosphate + reduced [flavodoxin] [RHEA:43604]
Step 6 of 6: 4-hydroxy-3-methylbut-2-enyl diphosphate reductase (EC 1.17.7.4). Genes: ispH (BKK54_03750, A0A1V3J7X4)
  isopentenyl diphosphate + 2 oxidized [2Fe-2S]-[ferredoxin] + H2O = (2E)-4-hydroxy-3-methylbut-2-enyl diphosphate + 2 reduced [2Fe-2S]-[ferredoxin] + 2 H(+) [RHEA:24488]
  dimethylallyl diphosphate + 2 oxidized [2Fe-2S]-[ferredoxin] + H2O = (2E)-4-hydroxy-3-methylbut-2-enyl diphosphate + 2 reduced [2Fe-2S]-[ferredoxin] + 2 H(+) [RHEA:24825]
